Chorismate biosynthesis in Pararhodobacter marinus

Class: Metabolic intermediate biosynthesis. Proteins placed by automatic annotation (unreviewed entries).

Sub-pathway: chorismate from D-erythrose 4-phosphate and phosphoenolpyruvate
Step 2 of 7: 3-dehydroquinate synthase (EC 4.2.3.4). Genes: aroB (C4N9_19720, A0A2U2C4M9)
  7-phospho-2-dehydro-3-deoxy-D-arabino-heptonate = 3-dehydroquinate + phosphate [RHEA:21968]
Step 4 of 7: shikimate dehydrogenase (NADP(+)) (EC 1.1.1.25). Genes: aroE (C4N9_02015, A0A2U2CIT8)
  shikimate + NADP(+) = 3-dehydroshikimate + NADPH + H(+) [RHEA:17737]
Step 5 of 7: shikimate kinase (EC 2.7.1.71). Genes: aroK (C4N9_19725, A0A2U2C4M8), aroK (C4N9_06900, A0A2U2CC93)
  shikimate + ATP = 3-phosphoshikimate + ADP + H(+) [RHEA:13121]
Step 6 of 7: 3-phosphoshikimate 1-carboxyvinyltransferase (EC 2.5.1.19). Genes: aroA (C4N9_09785, A0A2U2CB24)
  3-phosphoshikimate + phosphoenolpyruvate = 5-O-(1-carboxyvinyl)-3-phosphoshikimate + phosphate [RHEA:21256]
Step 7 of 7: chorismate synthase (EC 4.2.3.5). Genes: aroC (C4N9_21405, A0A2U2C3Y2)
  5-O-(1-carboxyvinyl)-3-phosphoshikimate = chorismate + phosphate [RHEA:21020]
